Organism: Desulfocurvibacter africanus subsp. africanus str. Walvis Bay. Proteins placed by automatic annotation (unreviewed entries).

Sub-pathway: D-glyceraldehyde 3-phosphate and glycerone phosphate from D-glucose
Step 2 of 4: glucose-6-phosphate isomerase (EC 5.3.1.9). Genes: pgi (Desaf_1120, F3YXL9)
  alpha-D-glucose 6-phosphate = beta-D-fructose 6-phosphate [RHEA:11816]
Step 3 of 4: 6-phosphofructokinase (EC 2.7.1.11); diphosphate--fructose-6-phosphate 1-phosphotransferase (EC 2.7.1.90). Genes: Desaf_0850 (F3YW98), Desaf_1160 (F3YXQ7)
  beta-D-fructose 6-phosphate + ATP = beta-D-fructose 1,6-bisphosphate + ADP + H(+) [RHEA:16109]
  beta-D-fructose 6-phosphate + diphosphate = beta-D-fructose 1,6-bisphosphate + phosphate + H(+) [RHEA:13613]

Sub-pathway: D-glyceraldehyde 3-phosphate from glycerone phosphate
Step 1 of 1: triose-phosphate isomerase (EC 5.3.1.1). Genes: tpiA (Desaf_3084, F3Z2X3)
  D-glyceraldehyde 3-phosphate = dihydroxyacetone phosphate [RHEA:18585]

Sub-pathway: pyruvate from D-glyceraldehyde 3-phosphate
Step 2 of 5: phosphoglycerate kinase (EC 2.7.2.3). Genes: pgk (Desaf_3085, F3Z2X4)
  (2R)-3-phosphoglycerate + ATP = (2R)-3-phospho-glyceroyl phosphate + ADP [RHEA:14801]
Step 3 of 5: phosphoglycerate mutase (2,3-diphosphoglycerate-dependent) (EC 5.4.2.11); phosphoglycerate mutase (2,3-diphosphoglycerate-independent) (EC 5.4.2.12). Genes: gpmA (Desaf_0237, F3YTY9), gpmI (Desaf_3309, F3Z457)
  (2R)-2-phosphoglycerate = (2R)-3-phosphoglycerate [RHEA:15901]
Step 4 of 5: phosphopyruvate hydratase (EC 4.2.1.11). Genes: eno (Desaf_0470, F3YUE2), eno (Desaf_3600, F3YYQ2)
  (2R)-2-phosphoglycerate = phosphoenolpyruvate + H2O [RHEA:10164]
Step 5 of 5: pyruvate kinase (EC 2.7.1.40). Genes: Desaf_3687 (F3YZD5)
  pyruvate + ATP = phosphoenolpyruvate + ADP + H(+) [RHEA:18157]

Pathway: glycolysis (carbohydrate degradation) in Desulfocurvibacter africanus subsp. africanus str. Walvis Bay.
